Histidine biosynthesis in Methylovorus glucosotrophus SIP3-4

Genome GCF_000023745.1 (Betaproteobacteria); 10 of 11 orthologous groups present.

- PrsA, Phosphoribosylpyrophosphate synthetase (COG0462; EC 2.7.6.1): MSIP34_RS10155 (WP_041370515.1, 311 aa)
- HisG, ATP phosphoribosyltransferase (COG0040; EC 2.4.2.17): MSIP34_RS01380 (WP_013441093.1, 216 aa)
- HisI2, Phosphoribosyl-ATP pyrophosphohydrolase (COG0140; EC 3.6.1.31): MSIP34_RS01425 (WP_015829251.1, 105 aa)
- HisI1, Phosphoribosyl-AMP cyclohydrolase (COG0139; EC 3.5.4.19): MSIP34_RS01420 (WP_013441101.1, 130 aa)
- HisA, Phosphoribosylformimino-5-aminoimidazole carboxamide ribonucleotide (ProFAR) isomerase (COG0106; EC 5.3.1.16): MSIP34_RS01410 (WP_015829250.1, 246 aa)
- HisF, Imidazole glycerol-phosphate, synthase subunit (COG0107; EC 4.3.2.10): MSIP34_RS01415 (WP_013441100.1, 252 aa)
- HisH, Imidazole glycerol-phosphate synthase, glutamine amidotransferase subunit (COG0118; EC 4.3.2.10): MSIP34_RS01405 (WP_015829249.1, 214 aa)
- HisB2, Imidazole glycerol-phosphate dehydratase (COG0131; EC 4.2.1.19): MSIP34_RS01400 (WP_013441097.1, 195 aa)
- HisB1/GmhB, Histidinol phosphatase, HAD superfamily (COG0241; EC 3.1.3.15): MSIP34_RS10705 (WP_015830712.1, 180 aa)
- HisD, Histidinol dehydrogenase (COG0141; EC 1.1.1.23): MSIP34_RS01385 (WP_015829247.1, 432 aa)
Not found in this genome: HIS2 (COG1387)
